CMP-3-deoxy-D-manno-octulosonate biosynthesis in Pseudomonas helleri

Class: Nucleotide-sugar biosynthesis. Proteins placed by automatic annotation (unreviewed entries).

Sub-pathway: CMP-3-deoxy-D-manno-octulosonate from 3-deoxy-D-manno-octulosonate and CTP
Step 1 of 1: 3-deoxy-manno-octulosonate cytidylyltransferase (EC 2.7.7.38). Genes: kdsB (GHO30_01070, A0A6A7Z8E7)
  3-deoxy-alpha-D-manno-oct-2-ulosonate + CTP = CMP-3-deoxy-beta-D-manno-octulosonate + diphosphate [RHEA:23448]
